Isoleucine biosynthesis from threonine

Organism: Secale cereale
Source: Plant Reactome R-SCR-1119460; GO: L-isoleucine biosynthetic process (GO:1901705)

Inferred computationally, by protein orthology, from the curated rice pathway; names of forms and residue numbers follow that pathway's proteins.

Parent pathway: Amino acid biosynthesis

Steps in order:

Step 1: threonine ammonia-lyase
Equation: L-Thr → 2OBUTA + NH3
Takes place in: cytosol
Catalyst: SECCE4Rv1G0219570, threonine deaminase activity (EC 4.3.1.19)
Where:
  L-Thr = L-threonine zwitterion
  2OBUTA = 2-oxobutanoate
Leads to: step 2

Step 2: acetolactate synthase
Equation: 2OBUTA + PYR → 2-aceto-2-hydroxy-butyrate + CO2
Takes place in: cytosol
Catalyst: acetolactate synthase, acetolactate synthase activity (EC 2.2.1.6)
Where:
  PYR = pyruvate
  2-aceto-2-hydroxy-butyrate = (S)-2-acetyl-2-hydroxybutanoic acid
  acetolactate synthase = any of SECCE4Rv1G0224740, SECCE6Rv1G0397820, SECCE6Rv1G0407360, Homologues of MYB family transcription factor (LOC_OS02G34630.1), Homologues of Indole-3-pyruvic acid decarboxylase (LOC_OS07G49250.1), SECCE4Rv1G0222280, SECCE3Rv1G0160490, Homologues of Indole-3-pyruvic acid decarboxylase (LOC_OS03G18220.1)
  Homologues of MYB family transcription factor (LOC_OS02G34630.1) = any of SECCE4Rv1G0242980, SECCE6Rv1G0414910
  Homologues of Indole-3-pyruvic acid decarboxylase (LOC_OS07G49250.1) = any of SECCE2Rv1G0136230, SECCE2Rv1G0069890
  Homologues of Indole-3-pyruvic acid decarboxylase (LOC_OS03G18220.1) = any of SECCE7Rv1G0479490, SECCEUnv1G0558610
Leads to: step 3

Step 3: ketol-acid reductoisomerase
Equation: 2-aceto-2-hydroxy-butyrate + NADPH + H+ → 2,3-dihydroxy-3-methylvalerate + NADP+
Takes place in: cytosol
Catalyst: SECCE1Rv1G0059330, ketol-acid reductoisomerase activity (EC 1.1.1.86)
Where:
  2,3-dihydroxy-3-methylvalerate = (2R,3R)-2,3-dihydroxy-3-methylpentanoic acid
Leads to: step 4

Step 4: dihydroxy-acid dehydratase
Equation: 2,3-dihydroxy-3-methylvalerate → 2-keto-3-methyl-valerate + H2O
Takes place in: cytosol
Catalyst: SECCE7Rv1G0485780, dihydroxy-acid dehydratase activity (EC 4.2.1.9)
Where:
  2-keto-3-methyl-valerate = (S)-3-methyl-2-oxovaleric acid
Leads to: step 5

Step 5: branched-chain amino acid aminotransferase
Equation: 2-keto-3-methyl-valerate + L-Glu → L-Ile + 2OG
Takes place in: cytosol
Catalyst: branched-chain-amino-acid transaminase, branched-chain-amino-acid:2-oxoglutarate transaminase activity (EC 2.6.1.42)
Where:
  L-Glu = L-glutamate(1-)
  L-Ile = L-isoleucine zwitterion
  2OG = 2-oxoglutarate(2-)
  branched-chain-amino-acid transaminase = any of SECCE1Rv1G0031660, SECCE2Rv1G0116450, SECCE5Rv1G0372490

Genes (17): SECCE1Rv1G0031660, SECCE1Rv1G0059330, SECCE2Rv1G0069890, SECCE2Rv1G0116450, SECCE2Rv1G0136230, SECCE3Rv1G0160490, SECCE4Rv1G0219570, SECCE4Rv1G0222280, SECCE4Rv1G0224740, SECCE4Rv1G0242980, SECCE5Rv1G0372490, SECCE6Rv1G0397820, SECCE6Rv1G0407360, SECCE6Rv1G0414910, SECCE7Rv1G0479490, SECCE7Rv1G0485780, SECCEUnv1G0558610